FMN biosynthesis in Streptomyces xiamenensis

Class: Cofactor biosynthesis. Proteins placed by automatic annotation (unreviewed entries).

Sub-pathway: FMN from riboflavin (ATP route)
Step 1 of 1: riboflavin kinase (EC 2.7.1.26); FAD synthase (EC 2.7.7.2). Genes: SXIM_44740 (A0A0F7FYM8)
  riboflavin + ATP = FMN + ADP + H(+) [RHEA:14357]
  FMN + ATP + H(+) = FAD + diphosphate [RHEA:17237]
